Menaquinone biosynthesis in Leptospira borgpetersenii serovar Hardjo-bovis str. JB197

Class: Quinol/quinone metabolism. Proteins placed by automatic annotation (unreviewed entries).

Sub-pathway: menaquinol from 1,4-dihydroxy-2-naphthoate
Step 2 of 2: demethylmenaquinone methyltransferase (EC 2.1.1.163). Genes: menG (LBJ_4143, Q04NJ0)
  a 2-demethylmenaquinol + S-adenosyl-L-methionine = a menaquinol + S-adenosyl-L-homocysteine + H(+) [RHEA:42640]

Not placed at a step:
Member: cyclic dehypoxanthinyl futalosine synthase (EC 1.21.98.1). Genes: thiH (LBJ_2011, Q04RE8)
  dehypoxanthine futalosine + S-adenosyl-L-methionine = cyclic dehypoxanthinylfutalosinate + 5'-deoxyadenosine + L-methionine + H(+) [RHEA:33083]
Member: 5,8-dihydroxy-2-naphthoate synthase (EC 4.1.99.29). Genes: mqnD (LBJ_4005, Q04NW0)
  cyclic dehypoxanthinylfutalosinate = 1,4-dihydroxy-6-naphthoate + dihydroxyacetone [RHEA:33087]
Member: chorismate dehydratase (EC 4.2.1.151). Genes: mqnA (LBJ_0485, Q04V85)
  chorismate = 3-[(1-carboxyvinyl)-oxy]benzoate + H2O [RHEA:40051]
